# RNA polymerase - Xanthomonas citri subsp. citri 306
KEGG pathway xct03020
Organism: Xanthomonas citri subsp. citri 306 (Prokaryotes > Bacteria > other Gammaproteobacteria > Xanthomonas)
Projected from a reference pathway through KEGG orthologs, so not all of it need apply to this organism.
Class: Genetic Information Processing > Transcription

Genes:
J151_01092: DNA-directed RNA polymerase subunit beta [K03043; EC 2.7.7.6]
J151_01093: DNA-directed RNA polymerase subunit beta' [K03046; EC 2.7.7.6]
J151_01123: DNA-directed RNA polymerase subunit alpha [K03040; EC 2.7.7.6]
J151_03579: DNA-directed RNA polymerase subunit omega [K03060; EC 2.7.7.6]
